Organism: Actinocatenispora sera. Proteins placed by automatic annotation (unreviewed entries).

Member: cytochrome-c oxidase (EC 7.1.1.9). Genes: coxA_1 (Asera_27500, A0A810L1W8), coxA_2 (Asera_30760, A0A810L4B8), coxA_3 (Asera_38540, A0A810L5U1)
  4 Fe(II)-[cytochrome c] + O2 + 8 H(+)(in) = 4 Fe(III)-[cytochrome c] + 2 H2O + 4 H(+)(out) [RHEA:11436]

Pathway: oxidative phosphorylation (energy metabolism) in Actinocatenispora sera.
